# Lipid metabolism > phytosterol biosynthesis

Organism: Panicum hallii
Source: MapMan bin assignment (PLAZA 5.0)

Lipid metabolism > phytosterol biosynthesis > plant sterol pathway (21):
Pahal.4G003700 Pahal.1G182500 Pahal.8G192500 Pahal.1G458500 Pahal.5G463700 Pahal.9G613900 Pahal.9G042000 Pahal.3G278300 Pahal.5G192100 Pahal.1G458300 Pahal.2G070100 Pahal.3G106400 Pahal.5G438700 Pahal.5G439600 Pahal.8G103800 Pahal.5G518600 Pahal.5G439700 Pahal.2G129100 Pahal.2G005000 Pahal.8G213101 Pahal.2G413800

Lipid metabolism > phytosterol biosynthesis > phytosterol C4-demethylation complex (17):
Pahal.1G429400, Pahal.2G038300, Pahal.2G212000, Pahal.2G331600, Pahal.3G509400, Pahal.5G246400, Pahal.5G308000, Pahal.8G155400, Pahal.8G222400, Pahal.8G268300, Pahal.9G138400, Pahal.9G138800, Pahal.9G231400, Pahal.9G231600, Pahal.9G397500, Pahal.9G435800, Pahal.9G637100

Lipid metabolism > phytosterol biosynthesis > phytosterol glycosylation (3):
- Pahal.2G108300
- Pahal.5G077300
- Pahal.7G022700

Lipid metabolism > phytosterol biosynthesis > phytosterol esterification (8):
- Pahal.1G211400
- Pahal.1G211500
- Pahal.1G443500
- Pahal.4G064500
- Pahal.5G224600
- Pahal.7G110500
- Pahal.7G181300
- Pahal.7G193100

Lipid metabolism > phytosterol biosynthesis > phytosterol homeostasis (1):
- Pahal.9G144900

Identifier: 5.5
Parent bin: Lipid metabolism
Child terms with annotated genes: Lipid metabolism > phytosterol biosynthesis > plant sterol pathway (21); Lipid metabolism > phytosterol biosynthesis > phytosterol C4-demethylation complex (17); Lipid metabolism > phytosterol biosynthesis > phytosterol glycosylation (3); Lipid metabolism > phytosterol biosynthesis > phytosterol esterification (8); Lipid metabolism > phytosterol biosynthesis > phytosterol homeostasis (1)
